One subsystem of Gut microbiome atlas model msp_1357, a genome-scale metabolic model of unclassified Clostridiales (metagenomic species pangenome msp_1357): 11 reactions.
The model file names no subsystems; reactions are grouped by the subsystem or pathway that their identifiers have in BiGG, VMH, KEGG or MetaCyc, so a group may be only a fragment of its pathway.

- (S)-3-Hydroxydodecanoyl-CoA <=> H2O + (2E)-Dodecenoyl-CoA in the cytosol. (S)-3-Hydroxydodecanoyl-CoA hydro-lyase (EC 4.2.1.17, 4.2.1.74), no gene assigned.
- NAD + (S)-3-Hydroxyhexadecanoyl-CoA <=> NADH + H+ + 3-Oxopalmitoyl-CoA in the cytosol. (S)-3-Hydroxyhexadecanoyl-CoA:NAD+ oxidoreductase (EC 1.1.1.35, 1.1.1.211), no gene assigned.
- (S)-3-Hydroxyhexadecanoyl-CoA <=> H2O + (2E)-Hexadecenoyl-CoA in the cytosol. (S)-3-Hydroxyhexadecanoyl-CoA hydro-lyase (EC 4.2.1.17, 4.2.1.74), no gene assigned.
- (S)-3-Hydroxytetradecanoyl-CoA <=> H2O + (2E)-Tetradecenoyl-CoA in the cytosol. (S)-3-Hydroxytetradecanoyl-CoA hydro-lyase (EC 4.2.1.17, 4.2.1.74), no gene assigned.
- NAD + (S)-3-Hydroxydodecanoyl-CoA <=> NADH + H+ + 3-Oxododecanoyl-CoA in the cytosol. (S)-3-Hydroxydodecanoyl-CoA:NAD+ oxidoreductase (EC 1.1.1.35, 1.1.1.211), no gene assigned.
- (S)-Hydroxydecanoyl-CoA <=> H2O + (2E)-Decenoyl-CoA in the cytosol. (S)-Hydroxydecanoyl-CoA hydro-lyase (EC 4.2.1.17, 4.2.1.74), no gene assigned.
- NADH + H+ + 3-Oxooctanoyl-CoA => NAD + (S)-Hydroxyoctanoyl-CoA in the cytosol. (S)-Hydroxyoctanoyl-CoA:NAD+ oxidoreductase (EC 1.1.1.35, 1.1.1.211), no gene assigned.
- (S)-Hydroxyoctanoyl-CoA <=> H2O + (2E)-Octenoyl-CoA in the cytosol. (S)-Hydroxyoctanoyl-CoA hydro-lyase (EC 4.2.1.17, 4.2.1.74), no gene assigned.
- NADH + H+ + 3-Oxohexanoyl-CoA => NAD + (S)-Hydroxyhexanoyl-CoA in the cytosol. (S)-Hydroxyhexanoyl-CoA:NAD+ oxidoreductase (EC 1.1.1.35, 1.1.1.211), no gene assigned.
- (S)-Hydroxyhexanoyl-CoA <=> H2O + (2E)-Hexenoyl-CoA in the cytosol. (S)-Hydroxyhexanoyl-CoA hydro-lyase (EC 4.2.1.17, 4.2.1.74), no gene assigned.
- NAD + (S)-3-Hydroxytetradecanoyl-CoA <=> NADH + H+ + 3-Oxotetradecanoyl-CoA in the cytosol. (S)-3-Hydroxytetradecanoyl-CoA:NAD+ oxidoreductase (EC 1.1.1.35, 1.1.1.211), no gene assigned.

Subsystem: Fatty acid elongation